MapMan bin: Protein homeostasis > ubiquitin-proteasome system > ubiquitin-fold protein conjugation > ubiquitin conjugation (ubiquitylation) > ubiquitin-ligase E3 activities > RING-domain E3 ligase activities > RING-H2-class ligase activities > ubiquitin protein ligase (BRIZ)
Species: Cucumis sativus
Database: MapMan bin assignment (MapMan store resource 536)
Identifier: 19.2.2.1.4.3.3.4
Parent bin: Protein homeostasis > ubiquitin-proteasome system > ubiquitin-fold protein conjugation > ubiquitin conjugation (ubiquitylation) > ubiquitin-ligase E3 activities > RING-domain E3 ligase activities > RING-H2-class ligase activities

Genes assigned to this bin (2):
- csav3_2g003050
- csav3_7g032060
